One subsystem of EMBL GEMs Acidihalobacter ferrooxidans V8, a genome-scale metabolic model of Acidihalobacter ferrooxidans V8: 77 reactions and 52 genes.
The model file names no subsystems; reactions are grouped by the subsystem or pathway that their identifiers have in BiGG, VMH, KEGG or MetaCyc, so a group may be only a fragment of its pathway.

reaction | equation | compartment | EC | gene rule | PMID
Adenylate kinase | AMP + ATP <-> 2 ADP | cytosol | 2.7.4.3 | WP_076837743.1 | -
Adentylate kinase (GTP) | AMP + GTP <-> ADP + GDP | cytosol | 2.7.4.4 | WP_076837743.1 | -
Adenylate cyclase | ATP -> CAMP + Diphosphate | cytosol | 4.6.1.1 | WP_083699787.1 | -
3',5'-cyclic-nucleotide phosphodiesterase | CAMP + H2O -> AMP + H+ | cytosol | 3.1.4.53 | WP_076836398.1 or WP_076836927.1 or WP_076837300.1 | -
Ap4A synthetase | 2 ATP + H+ -> P1,P4-Bis(5'-adenosyl) tetraphosphate + Diphosphate | cytosol | 2.7.7 | WP_076836324.1 | -
Ap4A hydrolase | P1,P4-Bis(5'-adenosyl) tetraphosphate + H2O -> 2 ADP + 2 H+ | cytosol | 3.6.1.41 | WP_076837304.1 | -
ATP amine hydrolysis (spontaneous) | ATP + H+ + H2O -> ITP + Ammonium | cytosol | 3.5.4.18 | none (spontaneous) | -
Adentylate kinase (ITP) | AMP + ITP <-> ADP + IDP | cytosol | - | WP_076837743.1 | -
Nucleoside-triphosphatase (ITP) | H2O + ITP -> H+ + IDP + Phosphate | cytosol | 3.6.1.5 | WP_076836516.1 | -
Nucleoside triphosphate pyrophosphorylase (itp) | H2O + ITP -> H+ + IMP + Diphosphate | cytosol | 3.6.1.8 | WP_076837649.1 | -
5'-nucleotidase (IMP) | H2O + IMP -> Inosine + Phosphate | cytosol | 3.1.3.5 | WP_076837081.1 | -
Purine-nucleoside phosphorylase (Inosine) | Inosine + Phosphate <-> Hypoxanthine + Alpha-D-Ribose 1-phosphate | cytosol | 2.4.2.15 | - | -
Hypoxanthine dehydrogenase | H2O + Hypoxanthine + NAD+ -> H+ + NADH + Xanthine | cytosol | 1.17.1.4 | WP_076836908.1 or WP_076836913.1 or (WP_076836906.1 and WP_076836908.1 and WP_076836909.1) | -
Xanthine dehydrogenase | H2O + NAD+ + Xanthine -> H+ + NADH + Urate | cytosol | 1.17.1.4 | WP_076836908.1 or WP_076836913.1 or (WP_076836906.1 and WP_076836908.1 and WP_076836909.1) | -
Hypoxanthine phosphoribosyltransferase (Hypoxanthine) | Hypoxanthine + 5-Phospho-alpha-D-ribose 1-diphosphate -> IMP + Diphosphate | cytosol | 2.4.2.8 | WP_076838520.1 | -
Purine-nucleoside phosphorylase (Deoxyinosine) | Deoxyinosine + Phosphate <-> 2-Deoxy-D-ribose 1-phosphate + Hypoxanthine | cytosol | 2.4.2.4 | - | -
Purine-nucleoside phosphorylase (Deoxyguanosine) | Deoxyguanosine + Phosphate <-> 2-Deoxy-D-ribose 1-phosphate + Guanine | cytosol | 2.4.2.4 | - | -
Guanine deaminase | Guanine + H+ + H2O -> Ammonium + Xanthine | cytosol | 3.5.4.3 | WP_076835191.1 | -
Guanine phosphoribosyltransferase | Guanine + 5-Phospho-alpha-D-ribose 1-diphosphate -> GMP + Diphosphate | cytosol | 2.4.2.8 | WP_076838520.1 | -
Guanylate kinase (GMP:ATP) | ATP + GMP <-> ADP + GDP | cytosol | 2.7.4.8 | WP_076835081.1 | -
5'-nucleotidase (GMP) | GMP + H2O -> Guanosine + Phosphate | cytosol | 3.1.3.5 | WP_076837081.1 | -
Purine-nucleoside phosphorylase (Guanosine) | Guanosine + Phosphate <-> Guanine + Alpha-D-Ribose 1-phosphate | cytosol | 2.4.2.15 | - | -
Purine-nucleoside phosphorylase (Adenosine) | Adenosine + Phosphate <-> Adenine + Alpha-D-Ribose 1-phosphate | cytosol | 2.4.2.1 | WP_076836105.1 | -
Pyrimidine-nucleoside phosphorylase (uracil) | Phosphate + Uridine <-> Alpha-D-Ribose 1-phosphate + Uracil | cytosol | 2.4.2.3 | - | -
Uracil phosphoribosyltransferase | 5-Phospho-alpha-D-ribose 1-diphosphate + Uracil -> Diphosphate + UMP | cytosol | 2.4.2.9 | WP_076835318.1 or WP_076837206.1 | -
5'-nucleotidase (UMP) | H2O + UMP -> Phosphate + Uridine | cytosol | 3.1.3.5 | WP_076836816.1 or WP_076837081.1 | -
UMP kinase | ATP + UMP <-> ADP + UDP | cytosol | 2.7.4.4 | WP_076836459.1 or WP_076836877.1 | -
Cytosine deaminase | Cytosine + H+ + H2O -> Ammonium + Uracil | cytosol | 3.5.4.1 | WP_076836608.1 or WP_083699815.1 | -
Cytidylate kinase (CMP) | ATP + CMP <-> ADP + CDP | cytosol | 2.7.4.25 | WP_076836459.1 | -
Nucleoside-diphosphate kinase (ATP:CDP) | ATP + CDP <-> ADP + CTP | cytosol | 2.7.4.6 | WP_076836713.1 | -
Nucleoside-triphosphatase (CTP) | CTP + H2O -> CDP + H+ + Phosphate | cytosol | 3.6.1.5 | WP_076836516.1 | -
Ribonucleoside-diphosphate reductase (CDP) | CDP + Reduced thioredoxin -> DCDP + H2O + Oxidized thioredoxin | cytosol | 1.17.4.1 | WP_076835960.1 or WP_076837867.1 or (WP_076837463.1 and WP_076837464.1) | -
Cytidylate kinase (dCMP) | ATP + DCMP <-> ADP + DCDP | cytosol | 2.7.4.25 | WP_076836459.1 | -
Nucleoside-diphosphate kinase (ATP:dCDP) | ATP + DCDP <-> ADP + DCTP | cytosol | 2.7.4.6 | WP_076836713.1 | -
DCTP deaminase | DCTP + H+ + H2O -> DUTP + Ammonium | cytosol | 3.5.4.13 | WP_076837610.1 | -
DUTP diphosphatase | DUTP + H2O -> DUMP + H+ + Diphosphate | cytosol | 3.6.1.23 | WP_076837504.1 | -
5'-nucleotidase (dUMP) | DUMP + H2O -> Deoxyuridine + Phosphate | cytosol | 3.1.3.89 | WP_076836816.1 or WP_076837081.1 | -
Deoxyuridine kinase (ATP:Deoxyuridine) | ATP + Deoxyuridine -> ADP + DUMP + H+ | cytosol | 2.7.1.21 | - | -
Thymidylate synthase | DUMP + 5,10-Methylenetetrahydrofolate -> 7,8-Dihydrofolate + DTMP | cytosol | 2.1.1.45 | WP_076837325.1 or WP_076837332.1 | -
DTMP kinase | ATP + DTMP <-> ADP + DTDP | cytosol | 2.7.4.9 | WP_076837282.1 | -
Nucleoside-diphosphate kinase (ATP:dTDP) | ATP + DTDP <-> ADP + DTTP | cytosol | 2.7.4.6 | WP_076836713.1 | -
5'-nucleotidase (dTMP) | DTMP + H2O -> Phosphate + Thymidine | cytosol | 3.1.3.89 | WP_076836816.1 or WP_076837081.1 | -
Thymidine kinase (ATP:thymidine) | ATP + Thymidine -> ADP + DTMP + H+ | cytosol | 2.7.1.21 | - | -
Uridylate kinase (dUMP) | ATP + DUMP <-> ADP + DUDP | cytosol | 2.7.4.9 | WP_076836877.1 | -
Nucleoside-diphosphate kinase (ATP:dUDP) | ATP + DUDP <-> ADP + DUTP | cytosol | 2.7.4.6 | WP_076836713.1 | -
Diguanylate cyclase | 2 GTP -> 2 Diphosphate + Cyclic diguanosine monophosphate | cytosol | - | WP_076835575.1 or WP_076835683.1 or WP_076836685.1 or WP_076836947.1 or WP_076837022.1 or WP_076837308.1 or WP_083699768.1 or WP_083699825.1 or WP_083700028.1 or WP_083700351.1 | -
GTP amine hydrolysis (spontaneous) | GTP + H+ + H2O -> Ammonium + XTP | cytosol | - | none (spontaneous) | -
Nucleoside triphosphate pyrophosphorylase (xtp) | H2O + XTP -> H+ + Diphosphate + Xanthosine 5'-phosphate | cytosol | 3.6.1.66 | WP_076837649.1 | -
5'-nucleotidase (XMP) | H2O + Xanthosine 5'-phosphate -> Phosphate + Xanthosine | cytosol | 3.1.3.5 | WP_076837081.1 | -
Guanylate cyclase | GTP -> 3',5'-Cyclic GMP + Diphosphate | cytosol | 4.6.1.2 | WP_083699787.1 | -
3',5'-cyclic-nucleotide phosphodiesterase | 3',5'-Cyclic GMP + H2O -> GMP + H+ | cytosol | 3.1.4.35 | WP_076836927.1 or WP_076837300.1 | -
Linear diguanylate phosphodiesterase | H2O + 5-Phosphoguanylyl(3->5)guanosine -> 2 GMP + H+ | cytosol | - | - | -
Nucleoside-diphosphate kinase (ATP:GDP) | ATP + GDP <-> ADP + GTP | cytosol | 2.7.4.6 | WP_076836713.1 | -
Nucleoside-diphosphate kinase (ATP:UDP) | ATP + UDP <-> ADP + UTP | cytosol | 2.7.4.6 | WP_076836713.1 | -
Nicotinate-nucleotide adenylyltransferase | ATP + H+ + Nicotinate D-ribonucleotide <-> Deamino-NAD+ + Diphosphate | cytosol | 2.7.7.18 | WP_076837155.1 | -
5'-nucleotidase (dIMP) | DIMP + H2O -> Deoxyinosine + Phosphate | cytosol | - | WP_076837081.1 | -
5'-nucleotidase (dCMP) | DCMP + H2O -> Deoxycytidine + Phosphate | cytosol | 3.1.3.89 | WP_076837081.1 | -
5'-nucleotidase (CMP) | CMP + H2O -> Cytidine + Phosphate | cytosol | 3.1.3.91 | WP_076837081.1 | -
ATP:cytidine 5'-phosphotransferase | ATP + Cytidine -> ADP + CMP + H+ | cytosol | 2.7.1.48 | - | -
5'-nucleotidase (AMP) | AMP + H2O -> Adenosine + Phosphate | cytosol | 3.1.3.5 | WP_076837081.1 | -
Adenosine deaminase | Adenosine + H+ + H2O -> Inosine + Ammonium | cytosol | 3.5.4.4 | WP_076835190.1 or WP_076838293.1 | -
Adenosine kinase | Adenosine + ATP -> ADP + AMP + H+ | cytosol | 2.7.1.74 | WP_076837743.1 | -
Nucleoside-triphosphatase (GTP) | GTP + H2O -> GDP + H+ + Phosphate | cytosol | 3.6.5.6 | WP_076836516.1 | -
Nucleoside triphosphate pyrophosphorylase (gtp) | GTP + H2O -> GMP + H+ + Diphosphate | cytosol | 3.6.1.8 | WP_076835587.1 | -
Ribonucleoside-diphosphate reductase (ADP) | ADP + Reduced thioredoxin -> DADP + H2O + Oxidized thioredoxin | cytosol | 1.17.4.1 | WP_076835960.1 or WP_076837867.1 or (WP_076837463.1 and WP_076837464.1) | -
Deoxyadenylate kinase | ATP + DAMP <-> ADP + DADP | cytosol | 2.7.4.3 | WP_076837743.1 or WP_076838430.1 | -
Nucleoside-diphosphate kinase (ATP:dADP) | ATP + DADP <-> ADP + DATP | cytosol | 2.7.4.6 | WP_076836713.1 | -
Nucleoside triphosphate pyrophosphorylase (datp) | DATP + H2O -> DAMP + H+ + Diphosphate | cytosol | 3.6.1.19 | WP_076837030.1 | -
5'-nucleotidase (dAMP) | DAMP + H2O -> Deoxyadenosine + Phosphate | cytosol | 3.1.3.89 | WP_076837081.1 | -
Deoxyadenosine deaminase | Deoxyadenosine + H+ + H2O -> Deoxyinosine + Ammonium | cytosol | 3.5.4.4 | WP_076838293.1 | -
Ribonucleoside-diphosphate reductase (GDP) | GDP + Reduced thioredoxin -> DGDP + H2O + Oxidized thioredoxin | cytosol | 1.17.4.1 | WP_076835960.1 or WP_076837867.1 or (WP_076837463.1 and WP_076837464.1) | -
Deoxyguanylate kinase (dGMP:ATP) | ATP + DGMP <-> ADP + DGDP | cytosol | 2.7.4.8 | WP_076835081.1 | -
Nucleoside-diphosphate kinase (ATP:dGDP) | ATP + DGDP <-> ADP + DGTP | cytosol | 2.7.4.6 | WP_076836713.1 | -
Nucleoside triphosphate pyrophosphorylase (dgtp) | DGTP + H2O -> DGMP + H+ + Diphosphate | cytosol | 3.6.1.19 | WP_076835587.1 | -
5'-nucleotidase (dGMP) | DGMP + H2O -> Deoxyguanosine + Phosphate | cytosol | 3.1.3.89 | WP_076837081.1 | -
Nucleoside triphosphate tripolyhydrolase | DGTP + H2O -> Deoxyguanosine + Inorganic triphosphate | cytosol | 3.1.5.1 | WP_076837983.1 | -
Ribonucleoside-diphosphate reductase (UDP) | Reduced thioredoxin + UDP -> DUDP + H2O + Oxidized thioredoxin | cytosol | 1.17.4.1 | WP_076835960.1 or WP_076837867.1 or (WP_076837463.1 and WP_076837464.1) | -

Subsystem: Nucleotide Salvage Pathway